CTP biosynthesis via de novo pathway in Actinoplanes lutulentus

Class: Pyrimidine metabolism. Proteins placed by automatic annotation (unreviewed entries).

Sub-pathway: UDP from UMP (UMPK route)
Step 1 of 1: UMP kinase (EC 2.7.4.22). Genes: pyrH (B0I29_11231, A0A327Z8Q1)
  UMP + ATP = UDP + ADP [RHEA:24400]

Sub-pathway: CTP from UDP
Step 2 of 2: CTP synthase (glutamine hydrolyzing) (EC 6.3.4.2). Genes: B0I29_104122 (A0A327ZEA4)
  UTP + L-glutamine + ATP + H2O = CTP + L-glutamate + ADP + phosphate + 2 H(+) [RHEA:26426]
Step 2 of 2: CTP synthase (glutamine hydrolyzing) (EC 6.3.4.2). Genes: pyrG (B0I29_13230, A0A327YWZ2)
  UTP + L-glutamine + ATP + H2O = CTP + L-glutamate + ADP + phosphate + 2 H(+) [RHEA:26426]
  UTP + NH4(+) + ATP = CTP + ADP + phosphate + 2 H(+) [RHEA:16597]
  L-glutamine + H2O = L-glutamate + NH4(+) [RHEA:15889]
